Chlorella Ohadii GEM (fayazsoleymani/c_ohadii_GEM): formaldehyde oxidation I
Organism: Chlorella ohadii
3 reactions and 6 genes.
The model file names no subsystems; reactions are grouped by the subsystem or pathway that their identifiers have in BiGG, VMH, KEGG or MetaCyc, so a group may be only a fragment of its pathway.

reaction | equation | compartment | EC | gene rule | PMID
6-phosphogluconolactonase | H2O [chloroplast] + 6-phospho D-glucono-1,5-lactone [chloroplast] + 1.15493e-05 prot_KAI7841107.1 [0] => H+ [chloroplast] + D-gluconate 6-phosphate [chloroplast] | several | 3.1.1.31 | KAI7837306.1 | -
6-phosphogluconate dehydrogenase;NAD+-dependent 6-phosphogluconate dehydrogenase | D-gluconate 6-phosphate [cytoplasm] + NAD+ [cytoplasm] => pmet_RXN-3341 [0] | several | 1.1.1.343 | KAI7844226.1 or KAI7844225.1 or KAI7837113.1 | -
glucose-6-phosphate isomerase;phosphoglucose isomerase;phosphohexose isomerase;glucose 6-phosphate isomerase;Glucose-6-phosphate isomerase | D-glucopyranose-6-phosphate [cytoplasm] => pmet_PGLUCISOM-RXN [0] | several | 5.3.1.9 | KAI7835527.1 and KAI7837397.1 | - Closed in the default model.